Glycerol degradation via glycerol kinase pathway in Halobacillus trueperi

Class: Polyol metabolism. Proteins placed by automatic annotation (unreviewed entries).

Sub-pathway: sn-glycerol 3-phosphate from glycerol
Step 1 of 1: glycerol kinase (EC 2.7.1.30). Genes: glpK (DYE48_05440, A0A3E0JB20), glpK (DYE48_06365, A0A3E0JBR5)
  glycerol + ATP = sn-glycerol 3-phosphate + ADP + H(+) [RHEA:21644]

Sub-pathway: glycerone phosphate from sn-glycerol 3-phosphate (anaerobic route)
Step 1 of 1: glycerol-3-phosphate dehydrogenase (EC 1.1.5.3). Genes: DYE48_05435 (A0A3E0JBI9)
  a quinone + sn-glycerol 3-phosphate = dihydroxyacetone phosphate + a quinol [RHEA:18977]
